Peptidoglycan biosynthesis in Photobacterium chitinilyticum

Class: Cell wall biogenesis. Proteins placed by automatic annotation (unreviewed entries).

Member: D-alanine--D-alanine ligase (EC 6.3.2.4). Genes: ddl (EDI28_14760, A0A3S3UL33), ddl (EDI28_01715, A0A444JUN8)
  2 D-alanine + ATP = D-alanyl-D-alanine + ADP + phosphate + H(+) [RHEA:11224]
Member: UDP-N-acetylmuramate dehydrogenase (EC 1.3.1.98). Genes: murB (EDI28_24510, A0A444JIU8)
  UDP-N-acetyl-alpha-D-muramate + NADP(+) = UDP-N-acetyl-3-O-(1-carboxyvinyl)-alpha-D-glucosamine + NADPH + H(+) [RHEA:12248]
Member: glutamate racemase (EC 5.1.1.3). Genes: murI (EDI28_21005, A0A444JKC1)
  L-glutamate = D-glutamate [RHEA:12813]
Member: UDP-N-acetylmuramoyl-L-alanine--D-glutamate ligase (EC 6.3.2.9). Genes: murD (EDI28_19610, A0A444JLA5)
  UDP-N-acetyl-alpha-D-muramoyl-L-alanine + D-glutamate + ATP = UDP-N-acetyl-alpha-D-muramoyl-L-alanyl-D-glutamate + ADP + phosphate + H(+) [RHEA:16429]
Member: UDP-N-acetylglucosamine 1-carboxyvinyltransferase (EC 2.5.1.7). Genes: murA (EDI28_19485, A0A444JLE9)
  phosphoenolpyruvate + UDP-N-acetyl-alpha-D-glucosamine = UDP-N-acetyl-3-O-(1-carboxyvinyl)-alpha-D-glucosamine + phosphate [RHEA:18681]
Member: UDP-N-acetylmuramate--L-alanine ligase (EC 6.3.2.8). Genes: murC (EDI28_19625, A0A3S3SWV7)
  UDP-N-acetyl-alpha-D-muramate + L-alanine + ATP = UDP-N-acetyl-alpha-D-muramoyl-L-alanine + ADP + phosphate + H(+) [RHEA:23372]
Member: UDP-N-acetylmuramoyl-L-alanyl-D-glutamate--2,6-diaminopimelate ligase (EC 6.3.2.13). Genes: murE (EDI28_19595, A0A3S3UHB3)
  UDP-N-acetyl-alpha-D-muramoyl-L-alanyl-D-glutamate + meso-2,6-diaminopimelate + ATP = UDP-N-acetyl-alpha-D-muramoyl-L-alanyl-gamma-D-glutamyl-meso-2,6-diaminopimelate + ADP + phosphate + H(+) [RHEA:23676]
Member: peptidoglycan glycosyltransferase (EC 2.4.99.28). Genes: mrcB (EDI28_10375, A0A3S3QQ31), mrcB (EDI28_19865, A0A3S3QZB0), EDI28_17515 (A0A3S3RZR9), rodA (EDI28_23915, A0A444JJ36), mtgA (EDI28_23990, A0A444JJ50), ftsW (EDI28_19615, A0A444JLC3), rodA (EDI28_15005, A0A444JPY6)
  [GlcNAc-(1->4)-Mur2Ac(oyl-L-Ala-gamma-D-Glu-L-Lys-D-Ala-D-Ala)](n)-di-trans,octa-cis-undecaprenyl diphosphate + beta-D-GlcNAc-(1->4)-Mur2Ac(oyl-L-Ala-gamma-D-Glu-L-Lys-D-Ala-D-Ala)-di-trans,octa-cis-undecaprenyl diphosphate = [GlcNAc-(1->4)-Mur2Ac(oyl-L-Ala-gamma-D-Glu-L-Lys-D-Ala-D-Ala)](n+1)-di-trans,octa-cis-undecaprenyl diphosphate + di-trans,octa-cis-undecaprenyl diphosphate + H(+) [RHEA:23708]
Member: UDP-N-acetylmuramoyl-tripeptide--D-alanyl-D-alanine ligase (EC 6.3.2.10). Genes: murF (EDI28_19600, A0A3S3RZ49)
  D-alanyl-D-alanine + UDP-N-acetyl-alpha-D-muramoyl-L-alanyl-gamma-D-glutamyl-meso-2,6-diaminopimelate + ATP = UDP-N-acetyl-alpha-D-muramoyl-L-alanyl-gamma-D-glutamyl-meso-2,6-diaminopimeloyl-D-alanyl-D-alanine + ADP + phosphate + H(+) [RHEA:28374]
Member: phospho-N-acetylmuramoyl-pentapeptide-transferase (EC 2.7.8.13). Genes: mraY (EDI28_19605, A0A3S3R759)
  UDP-N-acetyl-alpha-D-muramoyl-L-alanyl-gamma-D-glutamyl-meso-2,6-diaminopimeloyl-D-alanyl-D-alanine + di-trans,octa-cis-undecaprenyl phosphate = di-trans,octa-cis-undecaprenyl diphospho-N-acetyl-alpha-D-muramoyl-L-alanyl-D-glutamyl-meso-2,6-diaminopimeloyl-D-alanyl-D-alanine + UMP [RHEA:28386]
Member: undecaprenyldiphospho-muramoylpentapeptide beta-N-acetylglucosaminyltransferase (EC 2.4.1.227). Genes: murG (EDI28_19620, A0A444JLI1)
  di-trans,octa-cis-undecaprenyl diphospho-N-acetyl-alpha-D-muramoyl-L-alanyl-D-glutamyl-meso-2,6-diaminopimeloyl-D-alanyl-D-alanine + UDP-N-acetyl-alpha-D-glucosamine = di-trans,octa-cis-undecaprenyl diphospho-[N-acetyl-alpha-D-glucosaminyl-(1->4)]-N-acetyl-alpha-D-muramoyl-L-alanyl-D-glutamyl-meso-2,6-diaminopimeloyl-D-alanyl-D-alanine + UDP + H(+) [RHEA:31227]
Other members. Genes: mrdA (EDI28_23920, A0A3S3QLU9), EDI28_23490 (A0A3S3QQ41), EDI28_08230 (A0A3S3R211), murJ (EDI28_18210, A0A3S3SX85), EDI28_23905 (A0A444JJ39), ftsI (EDI28_19590, A0A444JLT6), EDI28_15265 (A0A444JPS2), EDI28_12900 (A0A444JQX1), EDI28_03160 (A0A444JVH3), EDI28_03800 (A0A444JVR7), EDI28_04510 (A0A444JW52)
